Organism: Fulvivirga lutea S481, genome GCF_017068455.1 (Bacteroidota); 8 of 16 orthologous groups of one pathway present.

- RsmA, 16S rRNA A1518 and A1519 N6-dimethyltransferase RsmA/KsgA/DIM1 (COG0030; EC 2.1.1.182): JR347_RS15510 (WP_205721497.1, 258 aa)
  adenosine(1518)/adenosine(1519) in 16S rRNA + 4 S-adenosyl-L-methionine = N(6)-dimethyladenosine(1518)/N(6)-dimethyladenosine(1519) in 16S rRNA + 4 S-adenosyl-L-homocysteine + 4 H(+)
- RsmE, 16S rRNA U1498 N3-methylase RsmE (COG1385; EC 2.1.1.193): JR347_RS11780 (WP_205720804.1, 233 aa)
  uridine(1498) in 16S rRNA + S-adenosyl-L-methionine = N(3)-methyluridine(1498) in 16S rRNA + S-adenosyl-L-homocysteine + H(+)
- RsmG, 16S rRNA G527 N7-methylase RsmG (COG0357; EC 2.1.1.170): JR347_RS09875 (WP_205720441.1, 209 aa)
  guanosine(527) in 16S rRNA + S-adenosyl-L-methionine = N(7)-methylguanosine(527) in 16S rRNA + S-adenosyl-L-homocysteine
- RmsH, 16S rRNA C1402 N4-methylase RsmH (COG0275; EC 2.1.1.199): JR347_RS08110 (WP_235689776.1, 306 aa)
  cytidine(1402) in 16S rRNA + S-adenosyl-L-methionine = N(4)-methylcytidine(1402) in 16S rRNA + S-adenosyl-L-homocysteine + H(+)
- RsmI, 16S rRNA C1402 (ribose-2'-O) methylase RsmI (COG0313; EC 2.1.1.198): JR347_RS02415 (WP_205722464.1, 235 aa), JR347_RS06550 (WP_205723249.1, 225 aa)
  cytidine(1402) in 16S rRNA + S-adenosyl-L-methionine = 2'-O-methylcytidine(1402) in 16S rRNA + S-adenosyl-L-homocysteine + H(+)
- RimM, 16S rRNA maturation factor RimM (COG0806): JR347_RS05430 (WP_235689763.1, 163 aa)
- RsuA, 16S rRNA U516 or 23S rRNA U2605 pseudouridylate synthase RsuA (COG1187; EC 5.4.99.19): JR347_RS04145 (WP_205722793.1, 263 aa), JR347_RS16880 (WP_205721754.1, 189 aa)
  uridine(516) in 16S rRNA = pseudouridine(516) in 16S rRNA
- YbeY, 16S rRNA maturation RNase YbeY (COG0319): JR347_RS03420 (WP_205722654.1, 142 aa)
Not found in this genome: RsmB (COG0144), RsmC (COG2813), RsmD (COG0742), IMP4 (COG2136), Nop10 (COG2260), Tsr3 (COG2042), GAR1 (COG3277), RlmE (COG0293)

Pathway or system: 16S rRNA modification.
